Ubiquinone and other terpenoid-quinone biosynthesis - Marivirga arenosa
KEGG pathway marp00130
Organism: Marivirga arenosa (Prokaryotes > Bacteria > Bacteroidota > Marivirga)
The steps and any description are KEGG's general ones. This genome's genes are matched to them by orthology.
Only part of this genome's gene assignments is listed here.
Class: Metabolism > Metabolism of cofactors and vitamins

Reactions:
Isochorismate => 2-Succinyl-5-enolpyruvyl-6-hydroxy-3-cyclohexene-1-carboxylate. Isochorismate + 2-Oxoglutarate <=> 2-Succinyl-5-enolpyruvyl-6-hydroxy-3-cyclohexene-1-carboxylate + CO2 (R08165, EC 2.2.1.9). Catalysed by 2-succinyl-5-enolpyruvyl-6-hydroxy-3-cyclohexene-1-carboxylate synthase: menD (QYS47_33455).
2-Methoxy-6-all-trans-polyprenyl-1,4-benzoquinol => 5-Methoxy-2-methyl-3-(all-trans-polyprenyl)benzene-1,4-diol. S-Adenosyl-L-methionine + 2-Methoxy-6-all-trans-polyprenyl-1,4-benzoquinol <=> S-Adenosyl-L-homocysteine + 5-Methoxy-2-methyl-3-(all-trans-polyprenyl)benzene-1,4-diol (R09737, EC 2.1.1.201). Catalysed by demethylmenaquinone methyltransferase / 2-methoxy-6-polyprenyl-1,4-benzoquinol methylase: ubiE (QYS47_16825).
Demethylmenaquinol => Menaquinol. Demethylmenaquinol + S-Adenosyl-L-methionine <=> Menaquinol + S-Adenosyl-L-homocysteine (R09736, EC 2.1.1.163). Catalysed by demethylmenaquinone methyltransferase / 2-methoxy-6-polyprenyl-1,4-benzoquinol methylase: ubiE.
2-Polyprenyl-6-methoxy-1,4-benzoquinone + S-Adenosyl-L-methionine <=> 2-Polyprenyl-3-methyl-6-methoxy-1,4-benzoquinone + S-Adenosyl-L-homocysteine (R08774). Catalysed by demethylmenaquinone methyltransferase / 2-methoxy-6-polyprenyl-1,4-benzoquinol methylase: ubiE.
